Pathway: Phenylalanine metabolism - Gloeocapsopsis dulcis
KEGG pathway gdu00360
Organism: Gloeocapsopsis dulcis (Prokaryotes > Bacteria > Cyanobacteriota > Gloeocapsopsis)
The steps and any description are KEGG's general ones. This genome's genes are matched to them by orthology.
Class: Metabolism > Amino acid metabolism

[Reactions]
* (3S)-3-Hydroxyadipyl-CoA => 3-Oxoadipyl-CoA. (3S)-3-Hydroxyadipyl-CoA + NAD+ <=> 3-Oxoadipyl-CoA + NADH + H+ (R06941, EC 1.1.1.157). Catalysed by 3-hydroxybutyryl-CoA dehydrogenase: P0S91_25800.
* Phenylpyruvate <=> L-Phenylalanine. L-Phenylalanine + 2-Oxoglutarate <=> Phenylpyruvate + L-Glutamate (R00694, EC 2.6.1.1, 2.6.1.9). Catalysed by aspartate aminotransferase: P0S91_03155; histidinol-phosphate aminotransferase: hisC (P0S91_07925), P0S91_17655.
* Phenylpyruvate => 2-Hydroxyphenylacetate. Phenylpyruvate + Oxygen <=> 2-Hydroxyphenylacetate + CO2 (R01372, EC 1.13.11.27). Catalysed by 4-hydroxyphenylpyruvate dioxygenase: hppD (P0S91_03345).
* 2-Phenylacetamide => Phenylacetic acid. 2-Phenylacetamide + H2O <=> Phenylacetic acid + Ammonia (R02540, EC 3.5.1.4). Catalysed by amidase: P0S91_24790, P0S91_26695, P0S91_00805, P0S91_05000.
* L-Phenylalanine => trans-Cinnamate. L-Phenylalanine <=> trans-Cinnamate + Ammonia (R00697, EC 4.3.1.24). Catalysed by phenylalanine ammonia-lyase: P0S91_24645.
* L-Phenylalanine => 2-Phenylacetamide. L-Phenylalanine + Oxygen <=> 2-Phenylacetamide + CO2 (R00698, EC 1.11.1.21). Catalysed by catalase-peroxidase: katG (P0S91_18715).
* Phenethylamine <=> Phenylacetaldehyde. Phenethylamine + Oxygen + H2O <=> Phenylacetaldehyde + Ammonia + Hydrogen peroxide (R02613, EC 1.4.3.4). Catalysed by monoamine oxidase: P0S91_08045.

[Compounds on the reference map, across all species]
Pyruvate; Acetyl-CoA; Succinate; L-Phenylalanine; L-Tyrosine; Acetaldehyde; Succinyl-CoA; Fumarate; Phenylpyruvate; trans-Cinnamate; Benzoyl-CoA; Phenylacetyl-CoA; 2-Hydroxy-2,4-pentadienoate; Phenylacetaldehyde; 4-Hydroxyphenylacetate; 3-(2-Hydroxyphenyl)propanoate; trans-2-Hydroxycinnamate; alpha-Oxo-benzeneacetic acid; 3-Oxoadipyl-CoA; D-Phenylalanine; 2-Phenylacetamide; 2-Hydroxy-3-phenylpropenoate; N-Acetyl-L-phenylalanine; 4-Hydroxy-2-oxopentanoate; 3-(2,3-Dihydroxyphenyl)propanoate; Phenylacetylglutamine; 2-Hydroxy-6-oxonona-2,4-diene-1,9-dioate; Phenethylamine; 3-Hydroxyphenylacetate; Phenylacetylglycine; Phenyllactate; Phenylpropanoate; 2-Hydroxyphenylacetate; Phenylethyl alcohol; 2,6-Dihydroxyphenylacetate; Phenylacetic acid; 3-(3-Hydroxyphenyl)propanoic acid; cis-3-(Carboxy-ethyl)-3,5-cyclo-hexadiene-1,2-diol; trans-3-Hydroxycinnamate; cis-3-(3-Carboxyethenyl)-3,5-cyclohexadiene-1,2-diol; trans-2,3-Dihydroxycinnamate; 2-Hydroxy-6-ketononatrienedioate; 5-Carboxy-2-pentenoyl-CoA; (3S)-3-Hydroxyadipyl-CoA; Phenylglyoxylyl-CoA; 3-Oxo-5,6-dehydrosuberyl-CoA; 3-Oxo-5,6-dehydrosuberyl-CoA semialdehyde; 2-Oxepin-2(3H)-ylideneacetyl-CoA; 2-(1,2-Epoxy-1,2-dihydrophenyl)acetyl-CoA

[Related pathways]
* Glycolysis / Gluconeogenesis; Citrate cycle (TCA cycle); Tyrosine metabolism; Benzoate degradation; Phenylalanine, tyrosine and tryptophan biosynthesis; Styrene degradation
